Organism: Ostreococcus lucimarinus
Source: MapMan bin assignment (Mercator4 X4, Ensembl Plants 39)

Amylase activities (6):
OSTLU_14648 OSTLU_18258 OSTLU_2142 OSTLU_35756 OSTLU_36075 OSTLU_46693

Activities (3):
OSTLU_39745, OSTLU_19757, OSTLU_43578

Plastidial glucanotransferase (1):
OSTLU_44779

Plastidial alpha-glucan phosphorylase (3):
- OSTLU_25192 (hypothetical protein)
- OSTLU_14998 (hypothetical protein)
- OSTLU_44172 (hypothetical protein)

MapMan bin: Carbohydrate metabolism > starch metabolism > degradation > hydrolysis and phosphorolysis
Identifier: 3.2.2.3
Parent bin: Carbohydrate metabolism > starch metabolism > degradation
Child terms with annotated genes: Carbohydrate metabolism > starch metabolism > degradation > hydrolysis and phosphorolysis > amylase activities (6); Carbohydrate metabolism > starch metabolism > degradation > hydrolysis and phosphorolysis > starch-debranching activities (3); Carbohydrate metabolism > starch metabolism > degradation > hydrolysis and phosphorolysis > plastidial glucanotransferase (1); Carbohydrate metabolism > starch metabolism > degradation > hydrolysis and phosphorolysis > plastidial alpha-glucan phosphorylase (3)
